One subsystem of EMBL GEMs Bradyrhizobium neotropicale BR 10247, a genome-scale metabolic model of Bradyrhizobium neotropicale BR 10247: 9 reactions and 14 genes.
The model file names no subsystems; reactions are grouped by the subsystem or pathway that their identifiers have in BiGG, VMH, KEGG or MetaCyc, so a group may be only a fragment of its pathway.

1. D-serine dehydrogenase
   NADP+ + D-Serine <-> 2-Aminomalonate semialdehyde + H+ + NADPH  (cytosol)
   Genes: WP_063678802.1

2. L-serine dehydrogenase, EC 1.1.1.276
   NADP+ + L-Serine <-> 2-Aminomalonate semialdehyde + H+ + NADPH  (cytosol)
   Genes: WP_063678780.1 or WP_063678802.1

3. Phosphoglycerate dehydrogenase, EC 1.1.1.95
   3-Phospho-D-glycerate + NAD+ -> 3-Phosphohydroxypyruvate + H+ + NADH  (cytosol)
   Genes: WP_027551829.1 or WP_027552179.1 or WP_063678027.1 or WP_063680364.1 or WP_063681208.1

4. Phosphoserine transaminase, EC 2.6.1.52
   3-Phosphohydroxypyruvate + L-Glutamate -> 2-Oxoglutarate + O-Phospho-L-serine  (cytosol)
   Genes: WP_063679134.1

5. Phosphoserine phosphatase (L-serine), EC 3.1.3.3
   H2O + O-Phospho-L-serine -> Phosphate + L-Serine  (cytosol)
   Genes: WP_063677908.1

6. Glycine hydroxymethyltransferase, reversible, EC 2.1.2.1
   L-Serine + 5,6,7,8-Tetrahydrofolate <-> Glycine + H2O + 5,10-Methylenetetrahydrofolate  (cytosol)
   Genes: WP_063676522.1 or WP_063681586.1

7. Glycine C-acetyltransferase, EC 2.3.1.37
   Acetyl-CoA + Glycine <-> L-2-Amino-3-oxobutanoate + CoA  (cytosol)
   Genes: WP_063676257.1

8. L-serine deaminase, EC 4.3.1.19
   L-Serine -> Ammonium + Pyruvate  (cytosol)
   Genes: WP_063680449.1

9. L-threonine dehydrogenase, EC 1.1.1.103
   NAD+ + L-Threonine -> L-2-Amino-3-oxobutanoate + H+ + NADH  (cytosol)
   Genes: WP_063676150.1

Subsystem: Glycine and Serine Metabolism